UMP biosynthesis via salvage pathway in Dictyobacter vulcani

Class: Pyrimidine metabolism. Proteins placed by automatic annotation (unreviewed entries).

Sub-pathway: UMP from uracil
Step 1 of 1: uracil phosphoribosyltransferase (EC 2.4.2.9). Genes: upp (KDW_13220, A0A5J4KL63)
  UMP + diphosphate = 5-phospho-alpha-D-ribose 1-diphosphate + uracil [RHEA:13017]
